Organism: Sesamum indicum

Inferred computationally, by protein orthology, from the curated rice pathway; names of forms and residue numbers follow that pathway's proteins.

Steps in order:

(1) acetolactate synthase
Reaction: 2 PYR -> 2-acetolactate + CO2
Compartment: cytosol
Catalysed by: acetolactate synthase, acetolactate synthase activity (EC 2.2.1.6)
Where:
  PYR = pyruvate
  2-acetolactate = (2S)-2-hydroxy-2-methyl-3-oxobutanoic acid
  acetolactate synthase = any of SIN_1009328, Homologues of ACT domain containing protein (LOC_OS02G39570.1), Homologues of Indole-3-pyruvic acid decarboxylase (LOC_OS07G49250.1), Homologues of CBS domain containing membrane protein (LOC_OS03G52690.1), Homologues of tartronate-semialdehyde synthase
  Homologues of ACT domain containing protein (LOC_OS02G39570.1) = any of SIN_1009328, LOC105167154
  Homologues of Indole-3-pyruvic acid decarboxylase (LOC_OS07G49250.1) = any of LOC105174592, LOC105174135, LOC105157189
  Homologues of CBS domain containing membrane protein (LOC_OS03G52690.1) = any of LOC105170486, LOC105163809
  Homologues of tartronate-semialdehyde synthase = any of LOC105174135, LOC105174592, LOC105157189
Followed by: step 2

(2) ketol-acid reductoisomerase
Reaction: 2-acetolactate + NADPH + H+ -> 2,3-dihydroxy-isovalerate + NADP+
Compartment: cytosol
Catalysed by: SIN_1016769, ketol-acid reductoisomerase activity (EC 1.1.1.86)
Where:
  2,3-dihydroxy-isovalerate = (R)-2,3-dihydroxy-3-methylbutanoic acid
Followed by: step 3

(3) dihydroxy-acid dehydratase
Reaction: 2,3-dihydroxy-isovalerate -> H2O + KIV
Compartment: cytosol
Catalysed by: SIN_1015354, dihydroxy-acid dehydratase activity (EC 4.2.1.9)
Where:
  KIV = 3-methyl-2-oxobutanoate
Followed by: step 4
Leads on, in another pathway, to: 2-isopropylmalate synthase; Branched-chain amino acid aminotransferase

(4) branched-chain amino acid aminotransferase - reverse
Reaction: L-Glu + KIV -> L-Val + 2OG
Compartment: cytosol
Where:
  L-Glu = L-glutamate(1-)
  L-Val = L-valine zwitterion
  2OG = 2-oxoglutarate(2-)

Members (9): LOC105157189, LOC105163809, LOC105167154, LOC105170486, LOC105174135, LOC105174592, SIN_1009328, SIN_1015354, SIN_1016769

Pathway: Valine biosynthesis
Plant Reactome R-SIN-1119600; GO: L-valine biosynthetic process (GO:0009099)

Parent pathway: Amino acid biosynthesis